Selenocompound metabolism - Haloplanus rubicundus CBA1112
KEGG pathway haq00450
Organism: Haloplanus rubicundus CBA1112 (Prokaryotes > Archaea > Methanobacteriota > Haloplanus)
Projected from a reference pathway through KEGG orthologs, so not all of it need apply to this organism.
Class: Metabolism > Metabolism of other amino acids

Reactions:
* L-Selenocysteine => L-Alanine + Hydrogen selenide. L-Selenocysteine + Reduced acceptor <=> Hydrogen selenide + L-Alanine + Acceptor (R03599, EC 4.4.1.16). Catalysed by cysteine desulfurase / selenocysteine lyase: DU484_01065, DU484_11875.
* Selenohomocysteine => L-Selenomethionine. Selenohomocysteine + 5-Methyltetrahydropteroyltri-L-glutamate <=> L-Selenomethionine + Tetrahydropteroyltri-L-glutamate (R09365, EC 2.1.1.14). Catalysed by 5-methyltetrahydropteroyltriglutamate--homocysteine methyltransferase: DU484_09970, DU484_09975.
* L-Selenomethionine => Selenomethionyl-tRNA(Met). ATP + L-Selenomethionine + tRNA(Met) <=> AMP + Diphosphate + Selenomethionyl-tRNA(Met) (R04773, EC 6.1.1.10). Catalysed by methionyl-tRNA synthetase: DU484_06845.
* Selenite => Hydrogen selenide. Hydrogen selenide + 3 NADP+ + 3 H2O <=> Selenite + 3 NADPH + 5 H+ (R03596, EC 1.8.1.9). Catalysed by thioredoxin reductase (NADPH): DU484_00940, DU484_11340, DU484_12070, DU484_13915.
* Methylselenic acid => Methaneselenol. 2 NADPH + 2 H+ + Methylselenic acid <=> 2 NADP+ + 2 H2O + Methaneselenol (R09372, EC 1.8.1.9). Catalysed by thioredoxin reductase (NADPH): DU484_00940, DU484_11340, DU484_12070, DU484_13915.
